Biotin metabolism - Entomobacter blattae
KEGG pathway ebla00780
Organism: Entomobacter blattae (Prokaryotes > Bacteria > Alphaproteobacteria > Entomobacter)
Projected from a reference pathway through KEGG orthologs, so not all of it need apply to this organism.
Class: Metabolism > Metabolism of cofactors and vitamins

Biotin (vitamin H or vitamin B7) is the essential cofactor of biotin-dependent carboxylases, such as pyruvate carboxylase and acetyl-CoA carboxylase. Mammals cannot synthesize biotin, while in bacteria, fungi, and plants it is synthesized from pimelate thioester through different pathways. In E. coli and many organisms, pimelate thioester is derived from malonyl-ACP. The pathway starts with the methylation to malonyl-ACP methyl ester, followed by the fatty acid chain elongation cycle to form pimeloyl-ACP methyl ester, which is then demethylated to form pimeloyl-ACP. Pimeloyl-ACP is converted to biotin through the final four steps in the biotin bicyclic ring assembly, which are conserved among biotin-producing organisms. In B. subtilis, biotin is derived from pimeloyl-ACP formed by oxidative cleavage of long-chain acyl-ACPs. Some bacteria synthesize biotin from pimeloyl-CoA derived from pimelate. Biotin is covalently attached to biotin-dependent carboxylase by biotin protein ligase, also known as holocarboxylase synthase in mammals, to form an active holocarboxylase. After degradation of the biotinylated carboxylase into biocytin, it is further degraded by biotinidase to release free biotin, which is recycled in holocarboxylase synthesis. Biotin is catabolized by beta-oxidation of the valeric acid side chain or oxidation of sulfur in the heterocyclic ring.

## Pimeloyl-ACP biosynthesis, BioC-BioH pathway, malonyl-ACP => pimeloyl-ACP (module M00572, complete in this genome)
1. Malonyl-[acyl-carrier protein] => Malonyl-[acp] methyl ester. S-Adenosyl-L-methionine + Malonyl-[acyl-carrier protein] <=> S-Adenosyl-L-homocysteine + Malonyl-[acp] methyl ester (R09543, EC 2.1.1.197). Catalysed by malonyl-CoA O-methyltransferase: bioD_2 (JGUZn3_14800).
2. Malonyl-[acp] methyl ester => 3-Ketoglutaryl-[acp] methyl ester. Malonyl-[acp] methyl ester + Malonyl-[acyl-carrier protein] <=> 3-Ketoglutaryl-[acp] methyl ester + CO2 + Acyl-carrier protein (R10115, EC 2.3.1.179). Catalysed by 3-oxoacyl-[acyl-carrier-protein] synthase II: fabF (JGUZn3_03730).
3. 3-Ketoglutaryl-[acp] methyl ester => 3-Hydroxyglutaryl-[acp] methyl ester. 3-Ketoglutaryl-[acp] methyl ester + NADPH + H+ <=> 3-Hydroxyglutaryl-[acp] methyl ester + NADP+ (R10116, EC 1.1.1.100). Catalysed by 3-oxoacyl-[acyl-carrier protein] reductase: fabG_1 (JGUZn3_03750).
4. 3-Hydroxyglutaryl-[acp] methyl ester => Enoylglutaryl-[acp] methyl ester. 3-Hydroxyglutaryl-[acp] methyl ester <=> Enoylglutaryl-[acp] methyl ester + H2O (R10117, EC 4.2.1.59). Catalysed by 3-hydroxyacyl-[acyl-carrier-protein] dehydratase: fabZ (JGUZn3_15510).
5. Enoylglutaryl-[acp] methyl ester => Glutaryl-[acp] methyl ester. Enoylglutaryl-[acp] methyl ester + NADPH + H+ <=> Glutaryl-[acp] methyl ester + NADP+ (R10118, EC 1.3.1.10). Catalysed by enoyl-[acyl-carrier protein] reductase I: fabI (JGUZn3_08140).
6. Glutaryl-[acp] methyl ester => 3-Ketopimeloyl-[acp] methyl ester. Glutaryl-[acp] methyl ester + Malonyl-[acyl-carrier protein] <=> 3-Ketopimeloyl-[acp] methyl ester + CO2 + Acyl-carrier protein (R10119, EC 2.3.1.179). Catalysed by 3-oxoacyl-[acyl-carrier-protein] synthase II: fabF.
7. 3-Ketopimeloyl-[acp] methyl ester => 3-Hydroxypimeloyl-[acp] methyl ester. 3-Ketopimeloyl-[acp] methyl ester + NADPH + H+ <=> 3-Hydroxypimeloyl-[acp] methyl ester + NADP+ (R10120, EC 1.1.1.100). Catalysed by 3-oxoacyl-[acyl-carrier protein] reductase: fabG_1.
8. 3-Hydroxypimeloyl-[acp] methyl ester => Enoylpimeloyl-[acp] methyl ester. 3-Hydroxypimeloyl-[acp] methyl ester <=> Enoylpimeloyl-[acp] methyl ester + H2O (R10121, EC 4.2.1.59). Catalysed by 3-hydroxyacyl-[acyl-carrier-protein] dehydratase: fabZ.
9. Enoylpimeloyl-[acp] methyl ester => Pimeloyl-[acyl-carrier protein] methyl ester. Enoylpimeloyl-[acp] methyl ester + NADPH + H+ <=> Pimeloyl-[acyl-carrier protein] methyl ester + NADP+ (R10122, EC 1.3.1.10). Catalysed by enoyl-[acyl-carrier protein] reductase I: fabI.
10. Pimeloyl-[acyl-carrier protein] methyl ester => Pimeloyl-[acyl-carrier protein]. Pimeloyl-[acyl-carrier protein] methyl ester + H2O <=> Pimeloyl-[acyl-carrier protein] + Methanol (R09725, EC 3.1.1.85). Catalysed by pimeloyl-[acyl-carrier protein] methyl ester esterase: JGUZn3_14790.

## Biotin biosynthesis, pimeloyl-ACP/CoA => biotin (module M00123, complete in this genome)
1. Pimeloyl-[acyl-carrier protein] => 8-Amino-7-oxononanoate. Pimeloyl-[acyl-carrier protein] + L-Alanine <=> 8-Amino-7-oxononanoate + Acyl-carrier protein + CO2 (R10124, EC 2.3.1.47). Catalysed by 8-amino-7-oxononanoate synthase: bioF_2 (JGUZn3_14780).
2. New starting compound: Pimeloyl-CoA => 8-Amino-7-oxononanoate. Pimeloyl-CoA + L-Alanine <=> 8-Amino-7-oxononanoate + CoA + CO2 (R03210, EC 2.3.1.47). Catalysed by 8-amino-7-oxononanoate synthase: bioF_2.
3. 8-Amino-7-oxononanoate => 7,8-Diaminononanoate. S-Adenosyl-L-methionine + 8-Amino-7-oxononanoate <=> S-Adenosyl-4-methylthio-2-oxobutanoate + 7,8-Diaminononanoate (R03231, EC 2.6.1.62). Catalysed by adenosylmethionine---8-amino-7-oxononanoate aminotransferase: bioA (JGUZn3_14770).
4. 7,8-Diaminononanoate => Dethiobiotin. ATP + 7,8-Diaminononanoate + CO2 <=> ADP + Orthophosphate + Dethiobiotin (R03182, EC 6.3.3.3). Catalysed by dethiobiotin synthetase: bioD_2, bioD_1 (JGUZn3_05060).
5. Dethiobiotin => Biotin. Dethiobiotin + Sulfur donor + 2 S-Adenosyl-L-methionine + 2 e- + 2 H+ <=> Biotin + 2 L-Methionine + 2 5'-Deoxyadenosine (R01078, EC 2.8.1.6). Catalysed by biotin synthase: bioB (JGUZn3_03820).

## Further reactions
  8-Amino-7-(carboxyamino)nonanoate => Dethiobiotin. 8-Amino-7-(carboxyamino)nonanoate + ATP <=> Dethiobiotin + ADP + Orthophosphate (R12934, EC 6.3.3.3). Catalysed by dethiobiotin synthetase: bioD_2, bioD_1.
  Biotin => Biotinyl-5'-AMP. ATP + Biotin <=> Diphosphate + Biotinyl-5'-AMP (R01074, EC 6.3.4.15). Catalysed by BirA family transcriptional regulator, biotin operon repressor / biotin---[acetyl-CoA-carboxylase] ligase: birA (JGUZn3_16740).
  Biotinyl-5'-AMP => Holo-[carboxylase]. Biotinyl-5'-AMP + Apo-[carboxylase] <=> AMP + Holo-[carboxylase] (R05145, EC 6.3.4.15). Catalysed by BirA family transcriptional regulator, biotin operon repressor / biotin---[acetyl-CoA-carboxylase] ligase: birA.

## Other genes on the map
  bioF_1 (JGUZn3_03570): 8-amino-7-oxononanoate synthase [K00654; EC 2.3.1.50]

## Modules complete in this genome
  Biotin biosynthesis, pimeloyl-ACP/CoA => biotin (M00123)
  Pimeloyl-ACP biosynthesis, BioC-BioH pathway, malonyl-ACP => pimeloyl-ACP (M00572)
